PanModelwithfullOG (Yeast-Species-GEMs, pan): Oxidative phosphorylation (part 2 of 21)
Organism: Saccharomyces cerevisiae S288C
15 reactions and 165 genes.

14. ferrocytochrome-c:oxygen oxidoreductase (r_0438), EC 1.9.3.1
   ferrocytochrome c [mitochondrion] + 1.266 H+ [mitochondrion] + 0.25 oxygen [mitochondrion] => ferricytochrome c [mitochondrion] + 0.633 H+ [cytoplasm] + 0.5 H2O [mitochondrion]
   Genes: (Eremothecium_sinecaudum@Seq_795 and COX2 and COX3 and COX9 and CYC7 and COX4 and COX13 and COX6 and COX5A and RIC1 and COX8 and COX7) or (Eremothecium_sinecaudum@Seq_795 and COX2 and COX3 and COX9 and CYC7 and COX4 and COX13 and yHMPu5000034614_Saturnispora_silvae@Seq_1649 and COX5A and RIC1 and COX8 and COX7) or (Eremothecium_sinecaudum@Seq_795 and COX2 and COX3 and COX9 and CYC7 and COX4 and COX13 and yHMPu5000034631_Martiniozyma_abiesophila@Seq_6996 and COX5A and RIC1 and COX8 and COX7) or (Eremothecium_sinecaudum@Seq_795 and COX2 and COX3 and COX9 and COX23 and COX20 and COX18 and YCR087C-A and COX11 and COX19) or (Eremothecium_sinecaudum@Seq_795 and COX2 and COX3 and COX9 and COX23 and COX20 and COX18 and YCR087C-A and yHMPu5000034631_Martiniozyma_abiesophila@Seq_9324 and COX19) or (Eremothecium_sinecaudum@Seq_795 and COX2 and COX3 and COX9 and yHAB134_Kazachstania_turicensis@Seq_5330 and COX4 and COX13 and COX6 and COX5A and RIC1 and COX8 and COX7) or (Eremothecium_sinecaudum@Seq_795 and COX2 and COX3 and COX9 and yHAB134_Kazachstania_turicensis@Seq_5330 and COX4 and COX13 and yHMPu5000034614_Saturnispora_silvae@Seq_1649 and COX5A and RIC1 and COX8 and COX7) or (Eremothecium_sinecaudum@Seq_795 and COX2 and COX3 and COX9 and yHAB134_Kazachstania_turicensis@Seq_5330 and COX4 and COX13 and yHMPu5000034631_Martiniozyma_abiesophila@Seq_6996 and COX5A and RIC1 and COX8 and COX7) or (Eremothecium_sinecaudum@Seq_795 and Spathaspora_girioi@Seq_4891 and COX3 and COX9 and CYC7 and COX4 and COX13 and COX6 and COX5A and RIC1 and COX8 and COX7) or (Eremothecium_sinecaudum@Seq_795 and Spathaspora_girioi@Seq_4891 and COX3 and COX9 and CYC7 and COX4 and COX13 and yHMPu5000034614_Saturnispora_silvae@Seq_1649 and COX5A and RIC1 and COX8 and COX7) or (Eremothecium_sinecaudum@Seq_795 and Spathaspora_girioi@Seq_4891 and COX3 and COX9 and CYC7 and COX4 and COX13 and yHMPu5000034631_Martiniozyma_abiesophila@Seq_6996 and COX5A and RIC1 and COX8 and COX7) or (Eremothecium_sinecaudum@Seq_795 and Spathaspora_girioi@Seq_4891 and COX3 and COX9 and COX23 and COX20 and COX18 and YCR087C-A and COX11 and COX19) or (Eremothecium_sinecaudum@Seq_795 and Spathaspora_girioi@Seq_4891 and COX3 and COX9 and COX23 and COX20 and COX18 and YCR087C-A and yHMPu5000034631_Martiniozyma_abiesophila@Seq_9324 and COX19) or (Eremothecium_sinecaudum@Seq_795 and Spathaspora_girioi@Seq_4891 and COX3 and COX9 and yHAB134_Kazachstania_turicensis@Seq_5330 and COX4 and COX13 and COX6 and COX5A and RIC1 and COX8 and COX7) or (Eremothecium_sinecaudum@Seq_795 and Spathaspora_girioi@Seq_4891 and COX3 and COX9 and yHAB134_Kazachstania_turicensis@Seq_5330 and COX4 and COX13 and yHMPu5000034614_Saturnispora_silvae@Seq_1649 and COX5A and RIC1 and COX8 and COX7) or (Eremothecium_sinecaudum@Seq_795 and Spathaspora_girioi@Seq_4891 and COX3 and COX9 and yHAB134_Kazachstania_turicensis@Seq_5330 and COX4 and COX13 and yHMPu5000034631_Martiniozyma_abiesophila@Seq_6996 and COX5A and RIC1 and COX8 and COX7) or (Eremothecium_sinecaudum@Seq_795 and Spathaspora_girioi@Seq_5060 and COX3 and COX9 and CYC7 and COX4 and COX13 and COX6 and COX5A and RIC1 and COX8 and COX7) or (Eremothecium_sinecaudum@Seq_795 and Spathaspora_girioi@Seq_5060 and COX3 and COX9 and CYC7 and COX4 and COX13 and yHMPu5000034614_Saturnispora_silvae@Seq_1649 and COX5A and RIC1 and COX8 and COX7) or (Eremothecium_sinecaudum@Seq_795 and Spathaspora_girioi@Seq_5060 and COX3 and COX9 and CYC7 and COX4 and COX13 and yHMPu5000034631_Martiniozyma_abiesophila@Seq_6996 and COX5A and RIC1 and COX8 and COX7) or (Eremothecium_sinecaudum@Seq_795 and Spathaspora_girioi@Seq_5060 and COX3 and COX9 and COX23 and COX20 and COX18 and YCR087C-A and COX11 and COX19) or (Eremothecium_sinecaudum@Seq_795 and Spathaspora_girioi@Seq_5060 and COX3 and COX9 and COX23 and COX20 and COX18 and YCR087C-A and yHMPu5000034631_Martiniozyma_abiesophila@Seq_9324 and COX19) or (Eremothecium_sinecaudum@Seq_795 and Spathaspora_girioi@Seq_5060 and COX3 and COX9 and yHAB134_Kazachstania_turicensis@Seq_5330 and COX4 and COX13 and COX6 and COX5A and RIC1 and COX8 and COX7) or (Eremothecium_sinecaudum@Seq_795 and Spathaspora_girioi@Seq_5060 and COX3 and COX9 and yHAB134_Kazachstania_turicensis@Seq_5330 and COX4 and COX13 and yHMPu5000034614_Saturnispora_silvae@Seq_1649 and COX5A and RIC1 and COX8 and COX7) or (Eremothecium_sinecaudum@Seq_795 and Spathaspora_girioi@Seq_5060 and COX3 and COX9 and yHAB134_Kazachstania_turicensis@Seq_5330 and COX4 and COX13 and yHMPu5000034631_Martiniozyma_abiesophila@Seq_6996 and COX5A and RIC1 and COX8 and COX7) or (Eremothecium_sinecaudum@Seq_795 and yHMPu5000034635_Nadsonia_fulvescens@Seq_4348 and COX3 and COX9 and CYC7 and COX4 and COX13 and COX6 and COX5A and RIC1 and COX8 and COX7) or (Eremothecium_sinecaudum@Seq_795 and yHMPu5000034635_Nadsonia_fulvescens@Seq_4348 and COX3 and COX9 and CYC7 and COX4 and COX13 and yHMPu5000034614_Saturnispora_silvae@Seq_1649 and COX5A and RIC1 and COX8 and COX7) or (Eremothecium_sinecaudum@Seq_795 and yHMPu5000034635_Nadsonia_fulvescens@Seq_4348 and COX3 and COX9 and CYC7 and COX4 and COX13 and yHMPu5000034631_Martiniozyma_abiesophila@Seq_6996 and COX5A and RIC1 and COX8 and COX7) or (Eremothecium_sinecaudum@Seq_795 and yHMPu5000034635_Nadsonia_fulvescens@Seq_4348 and COX3 and COX9 and COX23 and COX20 and COX18 and YCR087C-A and COX11 and COX19) or (Eremothecium_sinecaudum@Seq_795 and yHMPu5000034635_Nadsonia_fulvescens@Seq_4348 and COX3 and COX9 and COX23 and COX20 and COX18 and YCR087C-A and yHMPu5000034631_Martiniozyma_abiesophila@Seq_9324 and COX19) or (Eremothecium_sinecaudum@Seq_795 and yHMPu5000034635_Nadsonia_fulvescens@Seq_4348 and COX3 and COX9 and yHAB134_Kazachstania_turicensis@Seq_5330 and COX4 and COX13 and COX6 and COX5A and RIC1 and COX8 and COX7) or (Eremothecium_sinecaudum@Seq_795 and yHMPu5000034635_Nadsonia_fulvescens@Seq_4348 and COX3 and COX9 and yHAB134_Kazachstania_turicensis@Seq_5330 and COX4 and COX13 and yHMPu5000034614_Saturnispora_silvae@Seq_1649 and COX5A and RIC1 and COX8 and COX7) or (Eremothecium_sinecaudum@Seq_795 and yHMPu5000034635_Nadsonia_fulvescens@Seq_4348 and COX3 and COX9 and yHAB134_Kazachstania_turicensis@Seq_5330 and COX4 and COX13 and yHMPu5000034631_Martiniozyma_abiesophila@Seq_6996 and COX5A and RIC1 and COX8 and COX7) or (Eremothecium_sinecaudum@Seq_795 and yHMPu5000034635_Nadsonia_fulvescens@Seq_5468 and COX3 and COX9 and CYC7 and COX4 and COX13 and COX6 and COX5A and RIC1 and COX8 and COX7) or (Eremothecium_sinecaudum@Seq_795 and yHMPu5000034635_Nadsonia_fulvescens@Seq_5468 and COX3 and COX9 and CYC7 and COX4 and COX13 and yHMPu5000034614_Saturnispora_silvae@Seq_1649 and COX5A and RIC1 and COX8 and COX7) or (Eremothecium_sinecaudum@Seq_795 and yHMPu5000034635_Nadsonia_fulvescens@Seq_5468 and COX3 and COX9 and CYC7 and COX4 and COX13 and yHMPu5000034631_Martiniozyma_abiesophila@Seq_6996 and COX5A and RIC1 and COX8 and COX7) or (Eremothecium_sinecaudum@Seq_795 and yHMPu5000034635_Nadsonia_fulvescens@Seq_5468 and COX3 and COX9 and COX23 and COX20 and COX18 and YCR087C-A and COX11 and COX19) or (Eremothecium_sinecaudum@Seq_795 and yHMPu5000034635_Nadsonia_fulvescens@Seq_5468 and COX3 and COX9 and COX23 and COX20 and COX18 and YCR087C-A and yHMPu5000034631_Martiniozyma_abiesophila@Seq_9324 and COX19) or (Eremothecium_sinecaudum@Seq_795 and yHMPu5000034635_Nadsonia_fulvescens@Seq_5468 and COX3 and COX9 and yHAB134_Kazachstania_turicensis@Seq_5330 and COX4 and COX13 and COX6 and COX5A and RIC1 and COX8 and COX7) or (Eremothecium_sinecaudum@Seq_795 and yHMPu5000034635_Nadsonia_fulvescens@Seq_5468 and COX3 and COX9 and yHAB134_Kazachstania_turicensis@Seq_5330 and COX4 and COX13 and yHMPu5000034614_Saturnispora_silvae@Seq_1649 and COX5A and RIC1 and COX8 and COX7) or (Eremothecium_sinecaudum@Seq_795 and yHMPu5000034635_Nadsonia_fulvescens@Seq_5468 and COX3 and COX9 and yHAB134_Kazachstania_turicensis@Seq_5330 and COX4 and COX13 and yHMPu5000034631_Martiniozyma_abiesophila@Seq_6996 and COX5A and RIC1 and COX8 and COX7) or (Eremothecium_sinecaudum@Seq_795 and yHMPu5000034635_Nadsonia_fulvescens@Seq_840 and COX3 and COX9 and CYC7 and COX4 and COX13 and COX6 and COX5A and RIC1 and COX8 and COX7) or (Eremothecium_sinecaudum@Seq_795 and yHMPu5000034635_Nadsonia_fulvescens@Seq_840 and COX3 and COX9 and CYC7 and COX4 and COX13 and yHMPu5000034614_Saturnispora_silvae@Seq_1649 and COX5A and RIC1 and COX8 and COX7) or (Eremothecium_sinecaudum@Seq_795 and yHMPu5000034635_Nadsonia_fulvescens@Seq_840 and COX3 and COX9 and CYC7 and COX4 and COX13 and yHMPu5000034631_Martiniozyma_abiesophila@Seq_6996 and COX5A and RIC1 and COX8 and COX7) or (Eremothecium_sinecaudum@Seq_795 and yHMPu5000034635_Nadsonia_fulvescens@Seq_840 and COX3 and COX9 and COX23 and COX20 and COX18 and YCR087C-A and COX11 and COX19) or (Eremothecium_sinecaudum@Seq_795 and yHMPu5000034635_Nadsonia_fulvescens@Seq_840 and COX3 and COX9 and COX23 and COX20 and COX18 and YCR087C-A and yHMPu5000034631_Martiniozyma_abiesophila@Seq_9324 and COX19) or (Eremothecium_sinecaudum@Seq_795 and yHMPu5000034635_Nadsonia_fulvescens@Seq_840 and COX3 and COX9 and yHAB134_Kazachstania_turicensis@Seq_5330 and COX4 and COX13 and COX6 and COX5A and RIC1 and COX8 and COX7) or (Eremothecium_sinecaudum@Seq_795 and yHMPu5000034635_Nadsonia_fulvescens@Seq_840 and COX3 and COX9 and yHAB134_Kazachstania_turicensis@Seq_5330 and COX4 and COX13 and yHMPu5000034614_Saturnispora_silvae@Seq_1649 and COX5A and RIC1 and COX8 and COX7) or (Eremothecium_sinecaudum@Seq_795 and yHMPu5000034635_Nadsonia_fulvescens@Seq_840 and COX3 and COX9 and yHAB134_Kazachstania_turicensis@Seq_5330 and COX4 and COX13 and yHMPu5000034631_Martiniozyma_abiesophila@Seq_6996 and COX5A and RIC1 and COX8 and COX7) or (Eremothecium_sinecaudum@Seq_795 and yHMPu5000034946_Ambrosiozyma_oregonensis@Seq_515 and COX3 and COX9 and CYC7 and COX4 and COX13 and COX6 and COX5A and RIC1 and COX8 and COX7) or (Eremothecium_sinecaudum@Seq_795 and yHMPu5000034946_Ambrosiozyma_oregonensis@Seq_515 and COX3 and COX9 and CYC7 and COX4 and COX13 and yHMPu5000034614_Saturnispora_silvae@Seq_1649 and COX5A and RIC1 and COX8 and COX7) or (Eremothecium_sinecaudum@Seq_795 and yHMPu5000034946_Ambrosiozyma_oregonensis@Seq_515 and COX3 and COX9 and CYC7 and COX4 and COX13 and yHMPu5000034631_Martiniozyma_abiesophila@Seq_6996 and COX5A and RIC1 and COX8 and COX7) or (Eremothecium_sinecaudum@Seq_795 and yHMPu5000034946_Ambrosiozyma_oregonensis@Seq_515 and COX3 and COX9 and COX23 and COX20 and COX18 and YCR087C-A and COX11 and COX19) or (Eremothecium_sinecaudum@Seq_795 and yHMPu5000034946_Ambrosiozyma_oregonensis@Seq_515 and COX3 and COX9 and COX23 and COX20 and COX18 and YCR087C-A and yHMPu5000034631_Martiniozyma_abiesophila@Seq_9324 and COX19) or (Eremothecium_sinecaudum@Seq_795 and yHMPu5000034946_Ambrosiozyma_oregonensis@Seq_515 and COX3 and COX9 and yHAB134_Kazachstania_turicensis@Seq_5330 and COX4 and COX13 and COX6 and COX5A and RIC1 and COX8 and COX7) or (Eremothecium_sinecaudum@Seq_795 and yHMPu5000034946_Ambrosiozyma_oregonensis@Seq_515 and COX3 and COX9 and yHAB134_Kazachstania_turicensis@Seq_5330 and COX4 and COX13 and yHMPu5000034614_Saturnispora_silvae@Seq_1649 and COX5A and RIC1 and COX8 and COX7) or (Eremothecium_sinecaudum@Seq_795 and yHMPu5000034946_Ambrosiozyma_oregonensis@Seq_515 and COX3 and COX9 and yHAB134_Kazachstania_turicensis@Seq_5330 and COX4 and COX13 and yHMPu5000034631_Martiniozyma_abiesophila@Seq_6996 and COX5A and RIC1 and COX8 and COX7) or (Eremothecium_sinecaudum@Seq_795 and yHMPu5000034947_Ambrosiozyma_philentoma@Seq_6097 and COX3 and COX9 and CYC7 and COX4 and COX13 and COX6 and COX5A and RIC1 and COX8 and COX7) or (Eremothecium_sinecaudum@Seq_795 and yHMPu5000034947_Ambrosiozyma_philentoma@Seq_6097 and COX3 and COX9 and CYC7 and COX4 and COX13 and yHMPu5000034614_Saturnispora_silvae@Seq_1649 and COX5A and RIC1 and COX8 and COX7) or (Eremothecium_sinecaudum@Seq_795 and yHMPu5000034947_Ambrosiozyma_philentoma@Seq_6097 and COX3 and COX9 and CYC7 and COX4 and COX13 and yHMPu5000034631_Martiniozyma_abiesophila@Seq_6996 and COX5A and RIC1 and COX8 and COX7) or (Eremothecium_sinecaudum@Seq_795 and yHMPu5000034947_Ambrosiozyma_philentoma@Seq_6097 and COX3 and COX9 and COX23 and COX20 and COX18 and YCR087C-A and COX11 and COX19) or (Eremothecium_sinecaudum@Seq_795 and yHMPu5000034947_Ambrosiozyma_philentoma@Seq_6097 and COX3 and COX9 and COX23 and COX20 and COX18 and YCR087C-A and yHMPu5000034631_Martiniozyma_abiesophila@Seq_9324 and COX19) or (Eremothecium_sinecaudum@Seq_795 and yHMPu5000034947_Ambrosiozyma_philentoma@Seq_6097 and COX3 and COX9 and yHAB134_Kazachstania_turicensis@Seq_5330 and COX4 and COX13 and COX6 and COX5A and RIC1 and COX8 and COX7) or (Eremothecium_sinecaudum@Seq_795 and yHMPu5000034947_Ambrosiozyma_philentoma@Seq_6097 and COX3 and COX9 and yHAB134_Kazachstania_turicensis@Seq_5330 and COX4 and COX13 and yHMPu5000034614_Saturnispora_silvae@Seq_1649 and COX5A and RIC1 and COX8 and COX7) or (Eremothecium_sinecaudum@Seq_795 and yHMPu5000034947_Ambrosiozyma_philentoma@Seq_6097 and COX3 and COX9 and yHAB134_Kazachstania_turicensis@Seq_5330 and COX4 and COX13 and yHMPu5000034631_Martiniozyma_abiesophila@Seq_6996 and COX5A and RIC1 and COX8 and COX7) or (Eremothecium_sinecaudum@Seq_795 and yHMPu5000035268_Wickerhamomyces_hampshirensis@Seq_433 and COX3 and COX9 and CYC7 and COX4 and COX13 and COX6 and COX5A and RIC1 and COX8 and COX7) or (Eremothecium_sinecaudum@Seq_795 and yHMPu5000035268_Wickerhamomyces_hampshirensis@Seq_433 and COX3 and COX9 and CYC7 and COX4 and COX13 and yHMPu5000034614_Saturnispora_silvae@Seq_1649 and COX5A and RIC1 and COX8 and COX7) or (Eremothecium_sinecaudum@Seq_795 and yHMPu5000035268_Wickerhamomyces_hampshirensis@Seq_433 and COX3 and COX9 and CYC7 and COX4 and COX13 and yHMPu5000034631_Martiniozyma_abiesophila@Seq_6996 and COX5A and RIC1 and COX8 and COX7) or (Eremothecium_sinecaudum@Seq_795 and yHMPu5000035268_Wickerhamomyces_hampshirensis@Seq_433 and COX3 and COX9 and COX23 and COX20 and COX18 and YCR087C-A and COX11 and COX19) or (Eremothecium_sinecaudum@Seq_795 and yHMPu5000035268_Wickerhamomyces_hampshirensis@Seq_433 and COX3 and COX9 and COX23 and COX20 and COX18 and YCR087C-A and yHMPu5000034631_Martiniozyma_abiesophila@Seq_9324 and COX19) or (Eremothecium_sinecaudum@Seq_795 and yHMPu5000035268_Wickerhamomyces_hampshirensis@Seq_433 and COX3 and COX9 and yHAB134_Kazachstania_turicensis@Seq_5330 and COX4 and COX13 and COX6 and COX5A and RIC1 and COX8 and COX7) or (Eremothecium_sinecaudum@Seq_795 and yHMPu5000035268_Wickerhamomyces_hampshirensis@Seq_433 and COX3 and COX9 and yHAB134_Kazachstania_turicensis@Seq_5330 and COX4 and COX13 and yHMPu5000034614_Saturnispora_silvae@Seq_1649 and COX5A and RIC1 and COX8 and COX7) or (Eremothecium_sinecaudum@Seq_795 and yHMPu5000035268_Wickerhamomyces_hampshirensis@Seq_433 and COX3 and COX9 and yHAB134_Kazachstania_turicensis@Seq_5330 and COX4 and COX13 and yHMPu5000034631_Martiniozyma_abiesophila@Seq_6996 and COX5A and RIC1 and COX8 and COX7) or (Eremothecium_sinecaudum@Seq_795 and yHMPu5000041678_Debaryomyces_prosopidis@Seq_2261 and COX3 and COX9 and CYC7 and COX4 and COX13 and COX6 and COX5A and RIC1 and COX8 and COX7) or (Eremothecium_sinecaudum@Seq_795 and yHMPu5000041678_Debaryomyces_prosopidis@Seq_2261 and COX3 and COX9 and CYC7 and COX4 and COX13 and yHMPu5000034614_Saturnispora_silvae@Seq_1649 and COX5A and RIC1 and COX8 and COX7) or (Eremothecium_sinecaudum@Seq_795 and yHMPu5000041678_Debaryomyces_prosopidis@Seq_2261 and COX3 and COX9 and CYC7 and COX4 and COX13 and yHMPu5000034631_Martiniozyma_abiesophila@Seq_6996 and COX5A and RIC1 and COX8 and COX7) or (Eremothecium_sinecaudum@Seq_795 and yHMPu5000041678_Debaryomyces_prosopidis@Seq_2261 and COX3 and COX9 and COX23 and COX20 and COX18 and YCR087C-A and COX11 and COX19) or (Eremothecium_sinecaudum@Seq_795 and yHMPu5000041678_Debaryomyces_prosopidis@Seq_2261 and COX3 and COX9 and COX23 and COX20 and COX18 and YCR087C-A and yHMPu5000034631_Martiniozyma_abiesophila@Seq_9324 and COX19) or (Eremothecium_sinecaudum@Seq_795 and yHMPu5000041678_Debaryomyces_prosopidis@Seq_2261 and COX3 and COX9 and yHAB134_Kazachstania_turicensis@Seq_5330 and COX4 and COX13 and COX6 and COX5A and RIC1 and COX8 and COX7) or (Eremothecium_sinecaudum@Seq_795 and yHMPu5000041678_Debaryomyces_prosopidis@Seq_2261 and COX3 and COX9 and yHAB134_Kazachstania_turicensis@Seq_5330 and COX4 and COX13 and yHMPu5000034614_Saturnispora_silvae@Seq_1649 and COX5A and RIC1 and COX8 and COX7) or (Eremothecium_sinecaudum@Seq_795 and yHMPu5000041678_Debaryomyces_prosopidis@Seq_2261 and COX3 and COX9 and yHAB134_Kazachstania_turicensis@Seq_5330 and COX4 and COX13 and yHMPu5000034631_Martiniozyma_abiesophila@Seq_6996 and COX5A and RIC1 and COX8 and COX7) or (COX1 and COX2 and COX3 and COX9 and CYC7 and COX4 and COX13 and COX6 and COX5A and RIC1 and COX8 and COX7) or (COX1 and COX2 and COX3 and COX9 and CYC7 and COX4 and COX13 and yHMPu5000034614_Saturnispora_silvae@Seq_1649 and COX5A and RIC1 and COX8 and COX7) or (COX1 and COX2 and COX3 and COX9 and CYC7 and COX4 and COX13 and yHMPu5000034631_Martiniozyma_abiesophila@Seq_6996 and COX5A and RIC1 and COX8 and COX7) or (COX1 and COX2 and COX3 and COX9 and COX23 and COX20 and COX18 and YCR087C-A and COX11 and COX19) or (COX1 and COX2 and COX3 and COX9 and COX23 and COX20 and COX18 and YCR087C-A and yHMPu5000034631_Martiniozyma_abiesophila@Seq_9324 and COX19) or (COX1 and COX2 and COX3 and COX9 and yHAB134_Kazachstania_turicensis@Seq_5330 and COX4 and COX13 and COX6 and COX5A and RIC1 and COX8 and COX7) or (COX1 and COX2 and COX3 and COX9 and yHAB134_Kazachstania_turicensis@Seq_5330 and COX4 and COX13 and yHMPu5000034614_Saturnispora_silvae@Seq_1649 and COX5A and RIC1 and COX8 and COX7) or (COX1 and COX2 and COX3 and COX9 and yHAB134_Kazachstania_turicensis@Seq_5330 and COX4 and COX13 and yHMPu5000034631_Martiniozyma_abiesophila@Seq_6996 and COX5A and RIC1 and COX8 and COX7) or (COX1 and Spathaspora_girioi@Seq_4891 and COX3 and COX9 and CYC7 and COX4 and COX13 and COX6 and COX5A and RIC1 and COX8 and COX7) or (COX1 and Spathaspora_girioi@Seq_4891 and COX3 and COX9 and CYC7 and COX4 and COX13 and yHMPu5000034614_Saturnispora_silvae@Seq_1649 and COX5A and RIC1 and COX8 and COX7) or (COX1 and Spathaspora_girioi@Seq_4891 and COX3 and COX9 and CYC7 and COX4 and COX13 and yHMPu5000034631_Martiniozyma_abiesophila@Seq_6996 and COX5A and RIC1 and COX8 and COX7) or (COX1 and Spathaspora_girioi@Seq_4891 and COX3 and COX9 and COX23 and COX20 and COX18 and YCR087C-A and COX11 and COX19) or (COX1 and Spathaspora_girioi@Seq_4891 and COX3 and COX9 and COX23 and COX20 and COX18 and YCR087C-A and yHMPu5000034631_Martiniozyma_abiesophila@Seq_9324 and COX19) or (COX1 and Spathaspora_girioi@Seq_4891 and COX3 and COX9 and yHAB134_Kazachstania_turicensis@Seq_5330 and COX4 and COX13 and COX6 and COX5A and RIC1 and COX8 and COX7) or (COX1 and Spathaspora_girioi@Seq_4891 and COX3 and COX9 and yHAB134_Kazachstania_turicensis@Seq_5330 and COX4 and COX13 and yHMPu5000034614_Saturnispora_silvae@Seq_1649 and COX5A and RIC1 and COX8 and COX7) or (COX1 and Spathaspora_girioi@Seq_4891 and COX3 and COX9 and yHAB134_Kazachstania_turicensis@Seq_5330 and COX4 and COX13 and yHMPu5000034631_Martiniozyma_abiesophila@Seq_6996 and COX5A and RIC1 and COX8 and COX7) or (COX1 and Spathaspora_girioi@Seq_5060 and COX3 and COX9 and CYC7 and COX4 and COX13 and COX6 and COX5A and RIC1 and COX8 and COX7) or (COX1 and Spathaspora_girioi@Seq_5060 and COX3 and COX9 and CYC7 and COX4 and COX13 and yHMPu5000034614_Saturnispora_silvae@Seq_1649 and COX5A and RIC1 and COX8 and COX7) or (COX1 and Spathaspora_girioi@Seq_5060 and COX3 and COX9 and CYC7 and COX4 and COX13 and yHMPu5000034631_Martiniozyma_abiesophila@Seq_6996 and COX5A and RIC1 and COX8 and COX7) or (COX1 and Spathaspora_girioi@Seq_5060 and COX3 and COX9 and COX23 and COX20 and COX18 and YCR087C-A and COX11 and COX19) or (COX1 and Spathaspora_girioi@Seq_5060 and COX3 and COX9 and COX23 and COX20 and COX18 and YCR087C-A and yHMPu5000034631_Martiniozyma_abiesophila@Seq_9324 and COX19) or (COX1 and Spathaspora_girioi@Seq_5060 and COX3 and COX9 and yHAB134_Kazachstania_turicensis@Seq_5330 and COX4 and COX13 and COX6 and COX5A and RIC1 and COX8 and COX7) or (COX1 and Spathaspora_girioi@Seq_5060 and COX3 and COX9 and yHAB134_Kazachstania_turicensis@Seq_5330 and COX4 and COX13 and yHMPu5000034614_Saturnispora_silvae@Seq_1649 and COX5A and RIC1 and COX8 and COX7) or (COX1 and Spathaspora_girioi@Seq_5060 and COX3 and COX9 and yHAB134_Kazachstania_turicensis@Seq_5330 and COX4 and COX13 and yHMPu5000034631_Martiniozyma_abiesophila@Seq_6996 and COX5A and RIC1 and COX8 and COX7) or (COX1 and yHMPu5000034635_Nadsonia_fulvescens@Seq_4348 and COX3 and COX9 and CYC7 and COX4 and COX13 and COX6 and COX5A and RIC1 and COX8 and COX7) or (COX1 and yHMPu5000034635_Nadsonia_fulvescens@Seq_4348 and COX3 and COX9 and CYC7 and COX4 and COX13 and yHMPu5000034614_Saturnispora_silvae@Seq_1649 and COX5A and RIC1 and COX8 and COX7) or (COX1 and yHMPu5000034635_Nadsonia_fulvescens@Seq_4348 and COX3 and COX9 and CYC7 and COX4 and COX13 and yHMPu5000034631_Martiniozyma_abiesophila@Seq_6996 and COX5A and RIC1 and COX8 and COX7) or (COX1 and yHMPu5000034635_Nadsonia_fulvescens@Seq_4348 and COX3 and COX9 and COX23 and COX20 and COX18 and YCR087C-A and COX11 and COX19) or (COX1 and yHMPu5000034635_Nadsonia_fulvescens@Seq_4348 and COX3 and COX9 and COX23 and COX20 and COX18 and YCR087C-A and yHMPu5000034631_Martiniozyma_abiesophila@Seq_9324 and COX19) or (COX1 and yHMPu5000034635_Nadsonia_fulvescens@Seq_4348 and COX3 and COX9 and yHAB134_Kazachstania_turicensis@Seq_5330 and COX4 and COX13 and COX6 and COX5A and RIC1 and COX8 and COX7) or (COX1 and yHMPu5000034635_Nadsonia_fulvescens@Seq_4348 and COX3 and COX9 and yHAB134_Kazachstania_turicensis@Seq_5330 and COX4 and COX13 and yHMPu5000034614_Saturnispora_silvae@Seq_1649 and COX5A and RIC1 and COX8 and COX7) or (COX1 and yHMPu5000034635_Nadsonia_fulvescens@Seq_4348 and COX3 and COX9 and yHAB134_Kazachstania_turicensis@Seq_5330 and COX4 and COX13 and yHMPu5000034631_Martiniozyma_abiesophila@Seq_6996 and COX5A and RIC1 and COX8 and COX7) or (COX1 and yHMPu5000034635_Nadsonia_fulvescens@Seq_5468 and COX3 and COX9 and CYC7 and COX4 and COX13 and COX6 and COX5A and RIC1 and COX8 and COX7) or (COX1 and yHMPu5000034635_Nadsonia_fulvescens@Seq_5468 and COX3 and COX9 and CYC7 and COX4 and COX13 and yHMPu5000034614_Saturnispora_silvae@Seq_1649 and COX5A and RIC1 and COX8 and COX7) or (COX1 and yHMPu5000034635_Nadsonia_fulvescens@Seq_5468 and COX3 and COX9 and CYC7 and COX4 and COX13 and yHMPu5000034631_Martiniozyma_abiesophila@Seq_6996 and COX5A and RIC1 and COX8 and COX7) or (COX1 and yHMPu5000034635_Nadsonia_fulvescens@Seq_5468 and COX3 and COX9 and COX23 and COX20 and COX18 and YCR087C-A and COX11 and COX19) or (COX1 and yHMPu5000034635_Nadsonia_fulvescens@Seq_5468 and COX3 and COX9 and COX23 and COX20 and COX18 and YCR087C-A and yHMPu5000034631_Martiniozyma_abiesophila@Seq_9324 and COX19) or (COX1 and yHMPu5000034635_Nadsonia_fulvescens@Seq_5468 and COX3 and COX9 and yHAB134_Kazachstania_turicensis@Seq_5330 and COX4 and COX13 and COX6 and COX5A and RIC1 and COX8 and COX7) or (COX1 and yHMPu5000034635_Nadsonia_fulvescens@Seq_5468 and COX3 and COX9 and yHAB134_Kazachstania_turicensis@Seq_5330 and COX4 and COX13 and yHMPu5000034614_Saturnispora_silvae@Seq_1649 and COX5A and RIC1 and COX8 and COX7) or (COX1 and yHMPu5000034635_Nadsonia_fulvescens@Seq_5468 and COX3 and COX9 and yHAB134_Kazachstania_turicensis@Seq_5330 and COX4 and COX13 and yHMPu5000034631_Martiniozyma_abiesophila@Seq_6996 and COX5A and RIC1 and COX8 and COX7) or (COX1 and yHMPu5000034635_Nadsonia_fulvescens@Seq_840 and COX3 and COX9 and CYC7 and COX4 and COX13 and COX6 and COX5A and RIC1 and COX8 and COX7) or (COX1 and yHMPu5000034635_Nadsonia_fulvescens@Seq_840 and COX3 and COX9 and CYC7 and COX4 and COX13 and yHMPu5000034614_Saturnispora_silvae@Seq_1649 and COX5A and RIC1 and COX8 and COX7) or (COX1 and yHMPu5000034635_Nadsonia_fulvescens@Seq_840 and COX3 and COX9 and CYC7 and COX4 and COX13 and yHMPu5000034631_Martiniozyma_abiesophila@Seq_6996 and COX5A and RIC1 and COX8 and COX7) or (COX1 and yHMPu5000034635_Nadsonia_fulvescens@Seq_840 and COX3 and COX9 and COX23 and COX20 and COX18 and YCR087C-A and COX11 and COX19) or (COX1 and yHMPu5000034635_Nadsonia_fulvescens@Seq_840 and COX3 and COX9 and COX23 and COX20 and COX18 and YCR087C-A and yHMPu5000034631_Martiniozyma_abiesophila@Seq_9324 and COX19) or (COX1 and yHMPu5000034635_Nadsonia_fulvescens@Seq_840 and COX3 and COX9 and yHAB134_Kazachstania_turicensis@Seq_5330 and COX4 and COX13 and COX6 and COX5A and RIC1 and COX8 and COX7) or (COX1 and yHMPu5000034635_Nadsonia_fulvescens@Seq_840 and COX3 and COX9 and yHAB134_Kazachstania_turicensis@Seq_5330 and COX4 and COX13 and yHMPu5000034614_Saturnispora_silvae@Seq_1649 and COX5A and RIC1 and COX8 and COX7) or (COX1 and yHMPu5000034635_Nadsonia_fulvescens@Seq_840 and COX3 and COX9 and yHAB134_Kazachstania_turicensis@Seq_5330 and COX4 and COX13 and yHMPu5000034631_Martiniozyma_abiesophila@Seq_6996 and COX5A and RIC1 and COX8 and COX7) or (COX1 and yHMPu5000034946_Ambrosiozyma_oregonensis@Seq_515 and COX3 and COX9 and CYC7 and COX4 and COX13 and COX6 and COX5A and RIC1 and COX8 and COX7) or (COX1 and yHMPu5000034946_Ambrosiozyma_oregonensis@Seq_515 and COX3 and COX9 and CYC7 and COX4 and COX13 and yHMPu5000034614_Saturnispora_silvae@Seq_1649 and COX5A and RIC1 and COX8 and COX7) or (COX1 and yHMPu5000034946_Ambrosiozyma_oregonensis@Seq_515 and COX3 and COX9 and CYC7 and COX4 and COX13 and yHMPu5000034631_Martiniozyma_abiesophila@Seq_6996 and COX5A and RIC1 and COX8 and COX7) or (COX1 and yHMPu5000034946_Ambrosiozyma_oregonensis@Seq_515 and COX3 and COX9 and COX23 and COX20 and COX18 and YCR087C-A and COX11 and COX19) or (COX1 and yHMPu5000034946_Ambrosiozyma_oregonensis@Seq_515 and COX3 and COX9 and COX23 and COX20 and COX18 and YCR087C-A and yHMPu5000034631_Martiniozyma_abiesophila@Seq_9324 and COX19) or (COX1 and yHMPu5000034946_Ambrosiozyma_oregonensis@Seq_515 and COX3 and COX9 and yHAB134_Kazachstania_turicensis@Seq_5330 and COX4 and COX13 and COX6 and COX5A and RIC1 and COX8 and COX7) or (COX1 and yHMPu5000034946_Ambrosiozyma_oregonensis@Seq_515 and COX3 and COX9 and yHAB134_Kazachstania_turicensis@Seq_5330 and COX4 and COX13 and yHMPu5000034614_Saturnispora_silvae@Seq_1649 and COX5A and RIC1 and COX8 and COX7) or (COX1 and yHMPu5000034946_Ambrosiozyma_oregonensis@Seq_515 and COX3 and COX9 and yHAB134_Kazachstania_turicensis@Seq_5330 and COX4 and COX13 and yHMPu5000034631_Martiniozyma_abiesophila@Seq_6996 and COX5A and RIC1 and COX8 and COX7) or (COX1 and yHMPu5000034947_Ambrosiozyma_philentoma@Seq_6097 and COX3 and COX9 and CYC7 and COX4 and COX13 and COX6 and COX5A and RIC1 and COX8 and COX7) or (COX1 and yHMPu5000034947_Ambrosiozyma_philentoma@Seq_6097 and COX3 and COX9 and CYC7 and COX4 and COX13 and yHMPu5000034614_Saturnispora_silvae@Seq_1649 and COX5A and RIC1 and COX8 and COX7) or (COX1 and yHMPu5000034947_Ambrosiozyma_philentoma@Seq_6097 and COX3 and COX9 and CYC7 and COX4 and COX13 and yHMPu5000034631_Martiniozyma_abiesophila@Seq_6996 and COX5A and RIC1 and COX8 and COX7) or (COX1 and yHMPu5000034947_Ambrosiozyma_philentoma@Seq_6097 and COX3 and COX9 and COX23 and COX20 and COX18 and YCR087C-A and COX11 and COX19) or (COX1 and yHMPu5000034947_Ambrosiozyma_philentoma@Seq_6097 and COX3 and COX9 and COX23 and COX20 and COX18 and YCR087C-A and yHMPu5000034631_Martiniozyma_abiesophila@Seq_9324 and COX19) or (COX1 and yHMPu5000034947_Ambrosiozyma_philentoma@Seq_6097 and COX3 and COX9 and yHAB134_Kazachstania_turicensis@Seq_5330 and COX4 and COX13 and COX6 and COX5A and RIC1 and COX8 and COX7) or (COX1 and yHMPu5000034947_Ambrosiozyma_philentoma@Seq_6097 and COX3 and COX9 and yHAB134_Kazachstania_turicensis@Seq_5330 and COX4 and COX13 and yHMPu5000034614_Saturnispora_silvae@Seq_1649 and COX5A and RIC1 and COX8 and COX7) or (COX1 and yHMPu5000034947_Ambrosiozyma_philentoma@Seq_6097 and COX3 and COX9 and yHAB134_Kazachstania_turicensis@Seq_5330 and COX4 and COX13 and yHMPu5000034631_Martiniozyma_abiesophila@Seq_6996 and COX5A and RIC1 and COX8 and COX7) or (COX1 and yHMPu5000035268_Wickerhamomyces_hampshirensis@Seq_433 and COX3 and COX9 and CYC7 and COX4 and COX13 and COX6 and COX5A and RIC1 and COX8 and COX7) or (COX1 and yHMPu5000035268_Wickerhamomyces_hampshirensis@Seq_433 and COX3 and COX9 and CYC7 and COX4 and COX13 and yHMPu5000034614_Saturnispora_silvae@Seq_1649 and COX5A and RIC1 and COX8 and COX7) or (COX1 and yHMPu5000035268_Wickerhamomyces_hampshirensis@Seq_433 and COX3 and COX9 and CYC7 and COX4 and COX13 and yHMPu5000034631_Martiniozyma_abiesophila@Seq_6996 and COX5A and RIC1 and COX8 and COX7) or (COX1 and yHMPu5000035268_Wickerhamomyces_hampshirensis@Seq_433 and COX3 and COX9 and COX23 and COX20 and COX18 and YCR087C-A and COX11 and COX19) or (COX1 and yHMPu5000035268_Wickerhamomyces_hampshirensis@Seq_433 and COX3 and COX9 and COX23 and COX20 and COX18 and YCR087C-A and yHMPu5000034631_Martiniozyma_abiesophila@Seq_9324 and COX19) or (COX1 and yHMPu5000035268_Wickerhamomyces_hampshirensis@Seq_433 and COX3 and COX9 and yHAB134_Kazachstania_turicensis@Seq_5330 and COX4 and COX13 and COX6 and COX5A and RIC1 and COX8 and COX7) or (COX1 and yHMPu5000035268_Wickerhamomyces_hampshirensis@Seq_433 and COX3 and COX9 and yHAB134_Kazachstania_turicensis@Seq_5330 and COX4 and COX13 and yHMPu5000034614_Saturnispora_silvae@Seq_1649 and COX5A and RIC1 and COX8 and COX7) or (COX1 and